Aspartate biosynthesis I

Organism: Capsella rubella
Source: Plant Reactome R-CRU-1119281; GO: L-aspartate biosynthetic process (GO:0006532)

Inferred computationally, by protein orthology, from the curated rice pathway; names of forms and residue numbers follow that pathway's proteins.

Part of: Amino acid biosynthesis

Steps:

Step 1. Aspartate aminotransferase
Equation: L-Glu + OA → L-Asp + 2OG
Location: cytosol
Enzyme or catalyst: aspartate transaminase, L-aspartate:2-oxoglutarate transaminase activity (EC 2.6.1.1)
Where:
  L-Glu = L-glutamate(1-)
  OA = oxaloacetate(2-)
  L-Asp = L-aspartate(1-)
  2OG = 2-oxoglutarate(2-)
  aspartate transaminase = any of Carubv10023263m, Carubv10004783m, Homologues of aspartate aminotransferase (LOC_OS01G55540), Carubv10023120m
  Homologues of aspartate aminotransferase (LOC_OS01G55540) = any of Carubv10003310m, Carubv10020394m, Carubv10001103m
Follows, from another pathway: Asparaginase (in Asparagine degradation I)
Leads on, in another pathway, to: Formation of L-Asn catalyzed by asparagine synthase (in Asparagine biosynthesis)

Genes (6): Carubv10001103m, Carubv10003310m, Carubv10004783m, Carubv10020394m, Carubv10023120m, Carubv10023263m